AMP biosynthesis via salvage pathway in Parathermosynechococcus lividus PCC 6715

Class: Purine metabolism. Proteins placed by automatic annotation (unreviewed entries).

Sub-pathway: AMP from ADP
Step 1 of 1: adenylate kinase (EC 2.7.4.3). Genes: adk (BRW62_00300, A0A2D2PYY1)
  AMP + ATP = 2 ADP [RHEA:12973]

Sub-pathway: AMP from adenine
Step 1 of 1: adenine phosphoribosyltransferase (EC 2.4.2.7). Genes: apt (BRW62_12500, A0A2D2Q546)
  AMP + diphosphate = 5-phospho-alpha-D-ribose 1-diphosphate + adenine [RHEA:16609]
